MapMan bin: Vesicle trafficking > endocytic trafficking > ESCRT-mediated sorting > ESCRT-III complex > associated component VPS46/CHMP1
Species: Brachypodium distachyon
Database: MapMan bin assignment (PLAZA 5.0)
Identifier: 22.4.1.3.5
Parent bin: Vesicle trafficking > endocytic trafficking > ESCRT-mediated sorting > ESCRT-III complex

Genes assigned to this bin (1):
- LOC100830707 (ESCRT-related protein CHMP1)
